EMBL GEMs Arthrobacter woluwensis DSM 10495: Reactions with no subsystem
Organism: Arthrobacter woluwensis DSM 10495
21 reactions and 12 genes.

reaction | equation | compartment | EC | gene rule | PMID
CYSTAi: Cysteine transaminase irreversible | L-Glutamate + Mercaptopyruvate → 2-Oxoglutarate + L-Cysteine | cytosol | 2.6.1.3 | WP_066210611.1 | -
SCYSSL_1: SCYSSL | 2 Reduced glutathione + S-Sulfo-L-cysteine ⇌ L-Cysteine + Oxidized glutathione + H+ + Sulfite | cytosol | - | - | -
Growth: Biomass reaction | 0.000215957 10-Formyltetrahydrofolate + 0.497466 L-Alanine + 0.000215957 S-Adenosyl-L-methionine + 0.286451 L-Arginine + 0.233442 L-Asparagine + 0.233442 L-Aspartate + 52.4155 ATP + 0.00504062 Calcium + 0.00504062 Chloride + 0.000557809 CoA + 9.68419e-05 Co2+ + 0.129292 CTP + 0.000686609 Cu2+ + 0.0886878 L-Cysteine + 0.0253397 DATP + 0.0261638 DCTP + 0.0261638 DGTP + 0.0253397 DTTP + 0.000215957 FAD + 0.00650293 Fe2+ + 0.00756142 Fe3+ + 0.254849 L-Glutamine + 0.254849 L-Glutamate + 0.59329 Glycine + 0.208303 GTP + 47.0666 H2O + 0.0917461 L-Histidine + 0.281354 L-Isoleucine + 0.189029 Potassium + 0.436303 L-Leucine + 0.332324 L-Lysine + 0.148832 L-Methionine + 0.00840103 Magnesium + 0.000215957 5,10-Methylenetetrahydrofolate + 0.000669178 Mn2+ + 9.68419e-05 Menaquinol 8 + 0.00177318 NAD+ + 0.000432883 NADP+ + 0.179414 L-Phenylalanine + 0.214074 L-Proline + 0.000215957 Pyridoxal 5'-phosphate + 0.000215957 Riboflavin + 0.208977 L-Serine + 0.004201 Sulfate + 0.000215957 5,6,7,8-Tetrahydrofolate + 0.000215957 Thiamine diphosphate + 0.245675 L-Threonine + 0.0550478 L-Tryptophan + 0.133541 L-Tyrosine + 0.0968419 Undecaprenyl-diphospho-N-acetylmuramoyl-(N-acetylglucosamine)-L-ala-D-glu-meso-2,6-diaminopimeloyl-D-ala-D-ala + 0.139553 UTP + 0.409798 L-Valine + 0.000330231 Zinc → 52.2462 ADP + 52.2462 H+ + 52.242 Phosphate + 0.749462 Diphosphate | cytosol | - | - | -
CYSTS_2: Cystathionine b synthase | L-Homocysteine + L-Serine → H2O + L Cystathionine | cytosol | - | - | -
CYSTGL_1: Cystathionine g lyase | H2O + L Cystathionine → 2-Oxobutanoate + L-Cysteine + Ammonium | cytosol | - | WP_066214965.1 | -
ECOAH5_2: 3 hydroxyacyl CoA dehydratase  3 hydroxydodecanoyl CoA | (S)-3-Hydroxydodecanoyl-CoA ⇌ H2O + Trans Dodec 2 enoyl CoA | cytosol | - | WP_066216775.1 | -
FLDO: NAD(P)H-flavin oxidoreductase | Reduced FMN + NADP+ → FMN + H+ + NADPH | cytosol | 1.5.1.39 | - | -
GTHPe_1: Glutathione peroxidase | Oxidized glutathione + 2 H2O ⇌ 2 Reduced glutathione + Hydrogen peroxide | extracellular space | - | WP_066214764.1 | -
HACD1_2: 3 hydroxyacyl CoA dehydrogenase  acetoacetyl CoA | Acetoacetyl-CoA + H+ + NADH ⇌ NAD+ + S 3 Hydroxybutyryl CoA | cytosol | - | - | -
ECOAH1_2: 3 hydroxyacyl CoA dehydratase  3 hydroxybutanoyl CoA | S 3 Hydroxybutyryl CoA ⇌ Crotonoyl-CoA + H2O | cytosol | - | WP_066216775.1 | -
KARA1i: Acetohydroxy acid isomeroreductase | (S)-2-Acetolactate + H+ + NADPH → (R)-2,3-Dihydroxy-3-methylbutanoate + NADP+ | cytosol | 1.1.1.86 | WP_066210821.1 | -
KAT2: 3-ketoacyl-CoA thiolase | 3-Oxohexanoyl-CoA + CoA → Acetyl-CoA + Butanoyl-CoA | cytosol | 2.3.1.9 | WP_066212224.1 or WP_066212299.1 | -
KAT3: 3-ketoacyl-CoA thiolase | 3-Oxooctanoyl-CoA + CoA → Acetyl-CoA + Hexanoyl-CoA (n-C6:0CoA) | cytosol | 2.3.1.9 | WP_066212224.1 or WP_066212299.1 | -
KAT4: 3-ketoacyl-CoA thiolase | 3-Oxodecanoyl-CoA + CoA → Acetyl-CoA + Octanoyl-CoA (n-C8:0CoA) | cytosol | 2.3.1.9 | WP_066212224.1 or WP_066212299.1 | -
KAT5: 3-ketoacyl-CoA thiolase | 3-Oxododecanoyl-CoA + CoA → Acetyl-CoA + Decanoyl-CoA (n-C10:0CoA) | cytosol | 2.3.1.9 | WP_066212224.1 or WP_066212299.1 | -
KAT6: 3-ketoacyl-CoA thiolase | 3-Oxotetradecanoyl-CoA + CoA → Acetyl-CoA + Dodecanoyl-CoA (n-C12:0CoA) | cytosol | 2.3.1.9 | WP_066212224.1 or WP_066212299.1 | -
KAT7: 3-ketoacyl-CoA thiolase | 3-Oxohexadecanoyl-CoA + CoA → Acetyl-CoA + Tetradecanoyl-CoA (n-C14:0CoA) | cytosol | 2.3.1.9 | WP_066212224.1 or WP_066212299.1 | -
NOX: NADH oxidase | H+ + NADH + O2 → Hydrogen peroxide + NAD+ | cytosol | 1.6.3.3 | WP_066216555.1 and WP_066216562.1 | -
PGAMTi: Phosphoglucosamine mutase | D-Glucosamine 6-phosphate → D-Glucosamine 1-phosphate | cytosol | 5.4.2.10 | - | -
PGM_1: Phosphoglycerate mutase | 3-Phospho-D-glycerate ⇌ D-Glycerate 2-phosphate | cytosol | 5.4.2.12 | WP_066215119.1 or WP_082724260.1 | -
PPGKr | D-Glucose 6-phosphate + H2O → D-Glucose + Phosphate | cytosol | 3.1.3.9 | WP_066215434.1 | -